Pyrroloquinoline quinone biosynthesis in Nonomuraea endophytica

Class: Cofactor biosynthesis. Proteins placed by automatic annotation (unreviewed entries).

Member: pyrroloquinoline-quinone synthase (EC 1.3.3.11). Genes: pqqC (HNR40_006501, A0A7W8EJT7)
  6-(2-amino-2-carboxyethyl)-7,8-dioxo-1,2,3,4,7,8-hexahydroquinoline-2,4-dicarboxylate + 3 O2 = pyrroloquinoline quinone + 2 H2O2 + 2 H2O + H(+) [RHEA:10692]
Member: PqqA peptide cyclase (EC 1.21.98.4). Genes: pqqE (HNR40_006503, A0A7W8A7L3)
  [PQQ precursor protein] + S-adenosyl-L-methionine = E-Y cross-linked-[PQQ precursor protein] + 5'-deoxyadenosine + L-methionine + H(+) [RHEA:56836]
Other members. Genes: HNR40_006502 (A0A7W8A7J7), pqqB (HNR40_006500, A0A7W8EIY6)
